Organism: Frankia canadensis. Proteins placed by automatic annotation (unreviewed entries).

Sub-pathway: 7,8-dihydroneopterin triphosphate from GTP
Step 1 of 1: GTP cyclohydrolase I (EC 3.5.4.16). Genes: folE (FRACA_1610007, A0A2I2KMN6)
  GTP + H2O = 7,8-dihydroneopterin 3'-triphosphate + formate + H(+) [RHEA:17473]

Pathway: 7,8-dihydroneopterin triphosphate biosynthesis (cofactor biosynthesis) in Frankia canadensis.
